EMBL GEMs Roseovarius atlanticus R12B: Transport, Outer Membrane Porin
Organism: Roseovarius atlanticus R12B
70 reactions and 3 genes.
The model file names no subsystems; reactions are grouped by the subsystem or pathway that their identifiers have in BiGG, VMH, KEGG or MetaCyc, so a group may be only a fragment of its pathway.

1. 23cAMP transport via diffusion (extracellular to periplasm)
   2',3'-Cyclic AMP [extracellular space] <-> 2',3'-Cyclic AMP [periplasm]

2. 23cCMP transport via diffusion (extracellular to periplasm)
   2',3'-Cyclic CMP [extracellular space] <-> 2',3'-Cyclic CMP [periplasm]

3. 23cGMP transport via diffusion (extracellular to periplasm)
   2',3'-Cyclic GMP [extracellular space] <-> 2',3'-Cyclic GMP [periplasm]

4. 23cUMP transport via diffusion (extracellular to periplasm)
   2',3'-Cyclic UMP [extracellular space] <-> 2',3'-Cyclic UMP [periplasm]

5. LalaDgluMdap (tripeptide) transport via diffusion (extracellular to periplasm)
   L-alanine-D-glutamate-meso-2,6-diaminoheptanedioate [extracellular space] <-> L-alanine-D-glutamate-meso-2,6-diaminoheptanedioate [periplasm]

6. LalaDgluMdapDala (pentapeptide) transport via diffusion (extracellular to periplasm)
   L-alanine-D-glutamate-meso-2,6-diaminoheptanedioate-D-alanine [extracellular space] <-> L-alanine-D-glutamate-meso-2,6-diaminoheptanedioate-D-alanine [periplasm]

7. Acetate transport via diffusion (extracellular to periplasm)
   Acetate [extracellular space] <-> Acetate [periplasm]
   Genes: WP_057790357.1 or WP_057792097.1

8. Agmatine transport via diffusion (extracellular to periplasm)
   Agmatine [extracellular space] <-> Agmatine [periplasm]

9. GlcNAc-anhMurNAc transport via diffusion (extracellular to periplasm)
   N-Acetyl-D-glucosamine(anhydrous)N-Acetylmuramic acid [extracellular space] <-> N-Acetyl-D-glucosamine(anhydrous)N-Acetylmuramic acid [periplasm]

10. L-arginine transport via diffusion (extracellular to periplasm)
   L-Arginine [extracellular space] <-> L-Arginine [periplasm]

11. Arsenite transport via diffusion (extracellular to periplasm)
   Arsenite [extracellular space] <-> Arsenite [periplasm]

12. L-aspartate transport via diffusion (extracellular to periplasm)
   L-Aspartate [extracellular space] <-> L-Aspartate [periplasm]

13. Butanesulfonate transport via diffusion (extracellular to periplasm)
   Butanesulfonate [extracellular space] <-> Butanesulfonate [periplasm]
   Genes: WP_057790357.1 or WP_057792097.1

14. Butyrate transport via diffusion (extracellular to periplasm)
   Butyrate (n-C4:0) [extracellular space] <-> Butyrate (n-C4:0) [periplasm]
   Genes: WP_057790357.1 or WP_057792097.1

15. Calcium (Ca+2) transport via diffusion (extracellular to periplasm), EC 3.6.3.8
   Calcium [extracellular space] <-> Calcium [periplasm]
   Genes: WP_057790357.1 or WP_057792097.1

16. Cadmium (Cd+2) transport via diffusion (extracellular to periplasm)
   Cadmium [extracellular space] <-> Cadmium [periplasm]
   Genes: WP_057790357.1 or WP_057792097.1

17. Choline transport via diffusion (extracellular to periplasm)
   Choline [extracellular space] <-> Choline [periplasm]

18. Chloride (Cl-1) transport via diffusion (extracellular to periplasm)
   Chloride [extracellular space] <-> Chloride [periplasm]
   Genes: WP_057790357.1 or WP_057792097.1

19. CO2 transport via diffusion (extracellular to periplasm)
   CO2 [extracellular space] <-> CO2 [periplasm]
   Genes: WP_057790357.1 or WP_057792097.1

20. Cobalt (Co+2) transport via diffusion (extracellular to periplasm)
   Co2+ [extracellular space] <-> Co2+ [periplasm]
   Genes: WP_057790357.1 or WP_057792097.1

21. Copper (Cu+2) transport via diffusion (extracellular to periplasm)
   Cu2+ [extracellular space] <-> Cu2+ [periplasm]
   Genes: WP_057790357.1 or WP_057792097.1

22. Copper (Cu+1) transport via diffusion (extracellular to periplasm)
   Cu+ [extracellular space] <-> Cu+ [periplasm]
   Genes: WP_057790357.1 or WP_057792097.1

23. Cytidine transport via diffusion (extracellular to periplasm)
   Cytidine [extracellular space] <-> Cytidine [periplasm]

24. Decanoate transport via diffusion (extracellular to periplasm)
   Decanoate (n-C10:0) [extracellular space] <-> Decanoate (n-C10:0) [periplasm]

25. Ethanol transport via diffusion (extracellular to periplasm)
   Ethanol [extracellular space] <-> Ethanol [periplasm]
   Genes: WP_057790357.1 or WP_057792097.1

26. Iron (II) transport via diffusion (extracellular to periplasm)
   Fe2+ [extracellular space] <-> Fe2+ [periplasm]
   Genes: WP_057790357.1 or WP_057792097.1

27. Iron (III) transport via diffusion (extracellular to periplasm)
   Fe3+ [extracellular space] <-> Fe3+ [periplasm]
   Genes: WP_057790357.1 or WP_057792097.1

28. Formate transport via diffusion (extracellular to periplasm)
   Formate [extracellular space] <-> Formate [periplasm]
   Genes: WP_057790357.1 or WP_057792097.1

29. Beta D-galactose transport via diffusion (extracellular to periplasm)
   Beta D-Galactose [extracellular space] <-> Beta D-Galactose [periplasm]

30. D-galactose transport via diffusion (extracellular to periplasm)
   D-Galactose [extracellular space] <-> D-Galactose [periplasm]

31. D-glucuronat transport via diffusion (extracellular to periplasm)
   D-Glucuronate [extracellular space] <-> D-Glucuronate [periplasm]
   Genes: WP_057790357.1 or WP_057792097.1

32. Glycerol transport via diffusion (extracellular to periplasm)
   Glycerol [extracellular space] <-> Glycerol [periplasm]
   Genes: WP_057790357.1 or WP_057792097.1

33. Glycine transport via diffusion (extracellular to periplasm)
   Glycine [extracellular space] <-> Glycine [periplasm]

34. Glutathione transport via diffusion (extracellular to periplasm)
   Reduced glutathione [extracellular space] <-> Reduced glutathione [periplasm]

35. H2O transport via diffusion (extracellular to periplasm)
   H2O [extracellular space] <-> H2O [periplasm]
   Genes: WP_057790357.1 or WP_057791488.1 or WP_057792097.1 (can also be spontaneous)

36. Hydrogen transport via diffusion (extracellular to periplasm)
   H2 [extracellular space] <-> H2 [periplasm]
   Genes: WP_057790357.1 or WP_057792097.1

37. L-histidine transport via diffusion (extracellular to periplasm)
   L-Histidine [extracellular space] <-> L-Histidine [periplasm]

38. Proton transport via diffusion (extracellular to periplasm)
   H+ [extracellular space] <-> H+ [periplasm]
   Genes: WP_057790357.1 or WP_057792097.1

39. Hypoxanthine transport via diffusion (extracellular to periplasm)
   Hypoxanthine [extracellular space] <-> Hypoxanthine [periplasm]
   Genes: WP_057790357.1 or WP_057792097.1

40. L-isoleucine transport via diffusion (extracellular to periplasm)
   L-Isoleucine [extracellular space] <-> L-Isoleucine [periplasm]
   Genes: WP_057790357.1 or WP_057792097.1

41. Potassium transport via diffusion (extracellular to periplasm)
   Potassium [extracellular space] <-> Potassium [periplasm]
   Genes: WP_057790357.1 or WP_057792097.1

42. L-leucine transport via diffusion (extracellular to periplasm)
   L-Leucine [extracellular space] <-> L-Leucine [periplasm]
   Genes: WP_057790357.1 or WP_057792097.1

43. L-lysine transport via diffusion (extracellular to periplasm)
   L-Lysine [extracellular space] <-> L-Lysine [periplasm]
   Genes: WP_057790357.1 or WP_057792097.1

44. Methanol transport via diffusion (extracellular to periplasm)
   Methanol [extracellular space] <-> Methanol [periplasm]
   Genes: WP_057790357.1 or WP_057792097.1

45. L-methionine transport via diffusion (extracellular to periplasm)
   L-Methionine [extracellular space] <-> L-Methionine [periplasm]

46. Magnesium (Mg+2) transport via diffusion (extracellular to periplasm)
   Magnesium [extracellular space] <-> Magnesium [periplasm]
   Genes: WP_057790357.1 or WP_057792097.1

47. Manganese (Mn+2) transport via diffusion (extracellular to periplasm)
   Mn2+ [extracellular space] <-> Mn2+ [periplasm]
   Genes: WP_057790357.1 or WP_057792097.1

48. Molybdate transport via diffusion (extracellular to periplasm)
   Molybdate [extracellular space] <-> Molybdate [periplasm]
   Genes: WP_057790357.1 or WP_057792097.1

49. Methanesulfonate transport via diffusion (extracellular to periplasm)
   Methanesulfonate [extracellular space] <-> Methanesulfonate [periplasm]
   Genes: WP_057790357.1 or WP_057792097.1

50. Sodium transport via diffusion (extracellular to periplasm)
   Sodium [extracellular space] <-> Sodium [periplasm]
   Genes: WP_057790357.1 or WP_057792097.1

51. Ammonia transport via diffusion (extracellular to periplasm)
   Ammonium [extracellular space] <-> Ammonium [periplasm]
   Genes: WP_057790357.1 or WP_057792097.1 (can also be spontaneous)

52. Nickel transport via diffusion (extracellular to periplasm)
   Nickel [extracellular space] <-> Nickel [periplasm]
   Genes: WP_057790357.1 or WP_057792097.1

53. Nitrite transport via diffusion (extracellular to periplasm)
   Nitrite [extracellular space] <-> Nitrite [periplasm]
   Genes: WP_057790357.1 or WP_057792097.1

54. Nitrate transport via diffusion (extracellular to periplasm)
   Nitrate [extracellular space] <-> Nitrate [periplasm]
   Genes: WP_057790357.1 or WP_057792097.1

55. Octanoate transport via diffusion (extracellular to periplasm)
   Octanoate (n-C8:0) [extracellular space] <-> Octanoate (n-C8:0) [periplasm]

56. Ornithine transport via diffusion (extracellular to periplasm)
   Ornithine [extracellular space] <-> Ornithine [periplasm]

57. Phosphate transport via diffusion (extracellular to periplasm)
   Phosphate [extracellular space] <-> Phosphate [periplasm]
   Genes: WP_057790357.1 or WP_057792097.1

58. Propionate transport via diffusion
   Propionate (n-C3:0) [extracellular space] <-> Propionate (n-C3:0) [periplasm]
   Genes: WP_057790357.1 or WP_057792097.1

59. L-Prolinylglycine transport via diffusion (extracellular to periplasm)
   L-Prolinylglycine [extracellular space] <-> L-Prolinylglycine [periplasm]

60. L-proline transport via diffusion (extracellular to periplasm)
   L-Proline [extracellular space] <-> L-Proline [periplasm]

61. Pyruvate transport via diffusion (extracellular to periplasm)
   Pyruvate [extracellular space] <-> Pyruvate [periplasm]
   Genes: WP_057790357.1 or WP_057792097.1

62. Ribose transport via diffusion (extracellular to periplasm)
   D-Ribose [extracellular space] <-> D-Ribose [periplasm]

63. Sulfate transport via diffusion (extracellular to periplasm)
   Sulfate [extracellular space] <-> Sulfate [periplasm]
   Genes: WP_057790357.1 or WP_057792097.1

64. Spermidine transport via diffusion (extracellular to periplasm)
   Spermidine [extracellular space] <-> Spermidine [periplasm]

65. D-tartrate transport via diffusion (extracellular to periplasm)
   D-tartrate [extracellular space] <-> D-tartrate [periplasm]

66. Taurine transport via diffusion (extracellular to periplasm)
   Taurine [extracellular space] <-> Taurine [periplasm]
   Genes: WP_057790357.1 or WP_057792097.1

67. Trehalose transport via diffusion (extracellular to periplasm)
   Trehalose [extracellular space] <-> Trehalose [periplasm]

68. Thiosulfate transport via diffusion (extracellular to periplasm)
   Thiosulfate [extracellular space] <-> Thiosulfate [periplasm]
   Genes: WP_057790357.1 or WP_057792097.1

69. L-valine transport via diffusion (extracellular to periplasm)
   L-Valine [extracellular space] <-> L-Valine [periplasm]
   Genes: WP_057790357.1 or WP_057792097.1

70. Zinc (Zn+2) transport via diffusion (extracellular to periplasm)
   Zinc [extracellular space] <-> Zinc [periplasm]
   Genes: WP_057790357.1 or WP_057792097.1